MapMan bin: Solute transport > carrier-mediated transport > VIT family > metal cation transporter (MEB)
Species: Solanum lycopersicum
Database: MapMan bin assignment (PLAZA 5.0)
Identifier: 24.2.12.2
Parent bin: Solute transport > carrier-mediated transport > VIT family

Genes assigned to this bin (2):
- LOC101249574 (membrane protein of ER body 2)
- LOC101245142 (membrane protein of ER body-like protein)
